MapMan bin: RNA biosynthesis > transcriptional regulation > transcriptional repression
Species: Glycine max
Database: MapMan bin assignment (MapMan store resource 533)
Identifier: 15.5.51
Parent bin: RNA biosynthesis > transcriptional regulation
Child terms with annotated genes: RNA biosynthesis > transcriptional regulation > transcriptional repression > transcriptional co-repressor (TPL/TPR) (11); RNA biosynthesis > transcriptional regulation > transcriptional repression > transcriptional co-repressor (ECAP) (2); RNA biosynthesis > transcriptional regulation > transcriptional repression > transcriptional co-repressor (AFP/NINJA) (11); RNA biosynthesis > transcriptional regulation > transcriptional repression > transcriptional repressor (TIE/SPL) (10); RNA biosynthesis > transcriptional regulation > transcriptional repression > transcriptional repressor (NF-X1) (6); RNA biosynthesis > transcriptional regulation > transcriptional repression > LEUNIG-SEUSS repressor complex (22); RNA biosynthesis > transcriptional regulation > transcriptional repression > PPD-KIX repressor complex (7); RNA biosynthesis > transcriptional regulation > transcriptional repression > transcriptional repressor (AITR) (8)

RNA biosynthesis > transcriptional regulation > transcriptional repression > transcriptional co-repressor (TPL/TPR) (11):
- LOC100777441 (topless-related protein 1)
- LOC100800771 (topless-related protein 3)
- LOC100799941 (topless-related protein 4)
- LOC100793517 (topless-related protein 3)
- LOC100808421 (topless-related protein 3)
- LOC100793575 (topless-related protein 3)
- LOC100805156 (topless-related protein 4)
- LOC100798219 (topless-related protein 1)
- LOC100795759 (topless-related protein 1)
- LOC100790282 (topless-related protein 1)
- LOC100782671 (protein TOPLESS)

RNA biosynthesis > transcriptional regulation > transcriptional repression > transcriptional co-repressor (ECAP) (2):
glyma.06g284800, glyma.12g121100

RNA biosynthesis > transcriptional regulation > transcriptional repression > transcriptional co-repressor (AFP/NINJA) (11):
- LOC100776397 (ninja-family protein Os03g0419100)
- LOC100776452 (ninja-family protein AFP3)
- LOC100788995 (ninja-family protein AFP3)
- LOC100789670 (ninja-family protein 4)
- LOC100802688 (ninja-family protein mc410)
- LOC100806416 (ninja-family protein mc410)
- LOC100809595 (ninja-family protein AFP2)
- LOC100810536 (ninja-family protein AFP3)
- LOC100812680 (ninja-family protein AFP2)
- LOC100814728 (ninja-family protein AFP3)
- LOC100820446 (ninja-family protein AFP3)

RNA biosynthesis > transcriptional regulation > transcriptional repression > transcriptional repressor (TIE/SPL) (10):
- glyma.13g282800
- LOC100527788 (uncharacterized LOC100527788)
- LOC100779060 (protein SPEAR3)
- LOC100797471 (uncharacterized LOC100797471)
- LOC100801080 (protein SPEAR3)
- LOC100801534 (uncharacterized LOC100801534)
- LOC100804813 (uncharacterized LOC100804813)
- LOC102667982 (uncharacterized LOC102667982)
- LOC102670287 (uncharacterized LOC102670287)
- LOC121174978 (uncharacterized LOC121174978)

RNA biosynthesis > transcriptional regulation > transcriptional repression > transcriptional repressor (NF-X1) (6):
glyma.05g247600, LOC100788262, LOC100789059, LOC100799540, LOC100819219, LOC106799700

RNA biosynthesis > transcriptional regulation > transcriptional repression > LEUNIG-SEUSS repressor complex (22):
- glyma.05g071000
- glyma.09g146100
- glyma.09g146200
- glyma.u036900
- LOC100779972 (transcriptional corepressor LEUNIG)
- LOC100783354 (transcriptional corepressor LEUNIG)
- LOC100786946 (transcriptional corepressor LEUNIG_HOMOLOG)
- LOC100787437 (transcriptional corepressor SEUSS)
- LOC100787573 (transcriptional corepressor SEUSS)
- LOC100790180 (transcriptional corepressor LEUNIG_HOMOLOG)
- LOC100797756 (transcriptional corepressor LEUNIG_HOMOLOG)
- LOC100798031 (transcriptional corepressor SEUSS)
- LOC100799686 (transcriptional corepressor LEUNIG_HOMOLOG)
- LOC100799771 (transcriptional corepressor SEUSS)
- LOC100801265 (transcriptional corepressor LEUNIG)
- LOC100805628 (transcriptional corepressor LEUNIG)
- LOC100806326 (transcriptional corepressor LEUNIG)
- LOC100809084 (transcriptional corepressor LEUNIG)
- LOC100816007 (transcriptional corepressor LEUNIG)
- LOC100816263 (transcriptional corepressor LEUNIG)
- LOC100816886 (probable transcriptional regulator SLK2)
- LOC547529 (probable transcriptional regulator SLK2)

RNA biosynthesis > transcriptional regulation > transcriptional repression > PPD-KIX repressor complex (7):
glyma.13g158300, LOC100791147, LOC100798900, LOC100803816, LOC100806760, LOC100808970, LOC100813937

RNA biosynthesis > transcriptional regulation > transcriptional repression > transcriptional repressor (AITR) (8):
- LOC102664115 (uncharacterized LOC102664115)
- LOC100800670 (uncharacterized LOC100800670)
- LOC102667957 (uncharacterized LOC102667957)
- LOC100812834 (uncharacterized LOC100812834)
- LOC102662292 (uncharacterized LOC102662292)
- LOC102663301 (uncharacterized LOC102663301)
- LOC100778232 (uncharacterized LOC100778232)
- LOC102660960 (uncharacterized LOC102660960)
